L-valine biosynthesis in Microvirga makkahensis

Class: Amino-acid biosynthesis. Proteins placed by automatic annotation (unreviewed entries).

Sub-pathway: L-valine from pyruvate
Step 1 of 4: acetolactate synthase (EC 2.2.1.6). Genes: ilvN (GR328_01285, A0A7X3MN90), GR328_01295 (A0A7X3SM90)
  2 pyruvate + H(+) = (2S)-2-acetolactate + CO2 [RHEA:25249]
Step 2 of 4: ketol-acid reductoisomerase (NADP(+)) (EC 1.1.1.86); ketol-acid reductoisomerase [NAD(P)(+)] (EC 1.1.1.383). Genes: ilvC (GR328_01275, A0A7X3MNF1)
  (2R)-2,3-dihydroxy-3-methylbutanoate + NADP(+) = (2S)-2-acetolactate + NADPH + H(+) [RHEA:22068]
  (2R,3R)-2,3-dihydroxy-3-methylpentanoate + NADP(+) = (S)-2-ethyl-2-hydroxy-3-oxobutanoate + NADPH + H(+) [RHEA:13493]
Step 3 of 4: dihydroxy-acid dehydratase (EC 4.2.1.9). Genes: ilvD (GR328_19650, A0A7X3MUU9)
  (2R,3R)-2,3-dihydroxy-3-methylpentanoate = (S)-3-methyl-2-oxopentanoate + H2O [RHEA:27694]
  (2R)-2,3-dihydroxy-3-methylbutanoate = 3-methyl-2-oxobutanoate + H2O [RHEA:24809]
Step 4 of 4: branched-chain-amino-acid transaminase (EC 2.6.1.42). Genes: ilvE (GR328_02570, A0A7X3SMJ3)
  L-isoleucine + 2-oxoglutarate = (S)-3-methyl-2-oxopentanoate + L-glutamate [RHEA:24801]
  L-leucine + 2-oxoglutarate = 4-methyl-2-oxopentanoate + L-glutamate [RHEA:18321]
  L-valine + 2-oxoglutarate = 3-methyl-2-oxobutanoate + L-glutamate [RHEA:24813]
